L-phenylalanine biosynthesis in Lentilactobacillus kisonensis DSM 19906 = JCM 15041

Class: Amino-acid biosynthesis. Proteins placed by automatic annotation (unreviewed entries).

Sub-pathway: phenylpyruvate from prephenate
Step 1 of 1: prephenate dehydratase (EC 4.2.1.51). Genes: FC98_GL000855 (A0A0R1NLY2)
  prephenate + H(+) = 3-phenylpyruvate + CO2 + H2O [RHEA:21648]
